16bestgem Saccharina japonica: gala-series glycosphingolipids biosynthesis
Organism: Saccharina japonica
4 reactions and 20 genes.

1. N-acylsphingosine galactosyltransferase
   a sphingosine ceramide + UDP-α-D-galactose → UDP + a β-D-galactosyl-N-acylsphingosine + H+  (cytosol)
   Genes: (SJ20464) or (SJ14329)

2. galactosylceramide sulfotransferase
   3'-phosphoadenylyl-sulfate + a β-D-galactosyl-N-acylsphingosine → a galactosylceramide sulfate + adenosine 3',5'-bisphosphate + H+  (cytosol)
   Genes: (SJ20074 and SJ07696 and SJ11525) or (SJ21441 and SJ18184) or (SJ18184) or (SJ13394) or (SJ05785) or (SJ05173) or (SJ21441) or (SJ13400) or (SJ09270 and SJ14141 and SJ13393) or (SJ07696 and SJ11525 and SJ13394 and SJ14141 and SJ05173 and SJ13393 and SJ09270 and SJ20074 and SJ13400) or (SJ07696 and SJ11525) or (SJ09270 and SJ14141 and SJ13400 and SJ13393) or (SJ11352)

3. RXN-18302
   UDP-α-D-galactose + a β-D-galactosyl-N-acylsphingosine → H+ + a digalactosylceramide + UDP  (cytosol)
   Genes: (SJ00988) or (SJ13608) or (SJ10017) or (SJ13608 and SJ13607) or (SJ13605) or (SJ00988 and SJ10017 and SJ13607 and SJ13608)

4. galactosylceramide sulfotransferase
   3'-phosphoadenylyl-sulfate + a digalactosylceramide → a digalactosylceramide sulfate + adenosine 3',5'-bisphosphate + H+  (cytosol)
   Genes: (SJ21441) or (SJ05785) or (SJ07696 and SJ11525 and SJ13394 and SJ14141 and SJ05173 and SJ13393 and SJ09270 and SJ20074 and SJ13400) or (SJ18184) or (SJ13394) or (SJ07696 and SJ11525) or (SJ09270 and SJ14141 and SJ13400 and SJ13393) or (SJ05173) or (SJ20074 and SJ07696 and SJ11525) or (SJ21441 and SJ18184) or (SJ13400) or (SJ09270 and SJ14141 and SJ13393) or (SJ11352)

Genes: SJ20464, SJ14329, SJ20074, SJ07696, SJ11525, SJ21441, SJ18184, SJ13394, SJ05785, SJ05173, SJ13400, SJ09270, SJ14141, SJ13393, SJ11352, SJ00988, SJ13608, SJ10017, SJ13607, SJ13605